Pathway: Alzheimer disease - Microtus oregoni (creeping vole) (part 2 of 2)
KEGG pathway morg05010
Organism: Microtus oregoni (creeping vole) (Eukaryotes > Animals > Mammals > Rodents)
Genes are placed on KEGG's reference pathway by orthology. The organism may not use every step.

## Genes
  Psmc1 (121434480): 26S proteasome regulatory subunit 4 [K03062]
  121439032: 26S proteasome regulatory subunit T2 [K03062]
  Psmc4 (121449345): 26S proteasome regulatory subunit 6B [K03063]
  Psmc6 (121435140): 26S proteasome regulatory subunit 10B [K03064]
  Psmc3 (121437637): 26S proteasome regulatory subunit 6A [K03065]
  Psmc5 (121436184): 26S proteasome regulatory subunit 8 [K03066]
  Lrp6 (121433838): low-density lipoprotein receptor-related protein 6 [K03068]
  Lrp5 (121454187): low-density lipoprotein receptor-related protein 5 isoform X1 [K03068]
  Frat1 (121454457): frequently rearranged in advanced T-cell lymphomas 1 [K03069]
  Gsk3b (121461919): glycogen synthase kinase-3 beta isoform X1 [K03083; EC 2.7.11.26]
  Frat2 (121454641): frequently rearranged in advanced T-cell lymphomas 2 [K03096]
  Csnk2a2 (121446939): casein kinase II subunit alpha' isoform X1 [K03097; EC 2.7.11.1]
  Csnk2a1 (121460001): casein kinase II subunit alpha [K03097; EC 2.7.11.1]
  Csnk2b (121435317): casein kinase II subunit beta [K03115]
  Tnf (121435312): tumor necrosis factor isoform X1 [K03156]
  Tnfrsf1a (121435813): LOW QUALITY PROTEIN: tumor necrosis factor receptor superfamily member 1A [K03158]
  Traf2 (121463096): TNF receptor-associated factor 2 [K03173; EC 2.3.2.27]
  Wnt1 (121441513): proto-oncogene Wnt-1 [K03209]
  Eif2s1 (121452272): translation initiation factor 2 subunit 1 [K03237]
  Capn2 (121435859): calpain-2 catalytic subunit [K03853; EC 3.4.22.53]
  Ndufs1 (121433414): NADH-ubiquinone oxidoreductase 75 kDa subunit, mitochondrial [K03934; EC 7.1.1.2]
  121442040: NADH dehydrogenase [ubiquinone] iron-sulfur protein 2, mitochondrial [K03935; EC 7.1.1.2]
  121455075: NADH dehydrogenase [ubiquinone] iron-sulfur protein 2, mitochondrial [K03935; EC 7.1.1.2]
  Ndufs3 (121437628): NADH dehydrogenase [ubiquinone] iron-sulfur protein 3, mitochondrial [K03936; EC 7.1.1.2]
  Ndufs4 (121455986): NADH dehydrogenase [ubiquinone] iron-sulfur protein 4, mitochondrial [K03937]
  121465282: NADH dehydrogenase [ubiquinone] iron-sulfur protein 4, mitochondrial [K03937]
  Ndufs5 (121448570): NADH dehydrogenase [ubiquinone] iron-sulfur protein 5 [K03938]
  121455508: NADH dehydrogenase [ubiquinone] iron-sulfur protein 5-like [K03938]
  Ndufs6 (121433689): NADH dehydrogenase [ubiquinone] iron-sulfur protein 6, mitochondrial [K03939]
  Ndufs7 (121459779): NADH dehydrogenase [ubiquinone] iron-sulfur protein 7, mitochondrial isoform X1 [K03940; EC 7.1.1.2]
  Ndufs8 (121454295): NADH dehydrogenase [ubiquinone] iron-sulfur protein 8, mitochondrial [K03941; EC 7.1.1.2]
  Ndufv1 (121454797): NADH dehydrogenase [ubiquinone] flavoprotein 1, mitochondrial [K03942; EC 7.1.1.2]
  Ndufv2 (121433544): NADH dehydrogenase [ubiquinone] flavoprotein 2, mitochondrial [K03943; EC 7.1.1.2]
  Ndufv3 (121435615): NADH dehydrogenase [ubiquinone] flavoprotein 3, mitochondrial isoform X1 [K03944]
  121441232: NADH dehydrogenase [ubiquinone] flavoprotein 3, mitochondrial-like [K03944]
  121441356: NADH dehydrogenase [ubiquinone] flavoprotein 3, mitochondrial-like [K03944]
  121441690: NADH dehydrogenase [ubiquinone] 1 alpha subcomplex subunit 1 [K03945]
  121444726: NADH dehydrogenase [ubiquinone] 1 alpha subcomplex subunit 1-like [K03945]
  121443005: NADH dehydrogenase [ubiquinone] 1 alpha subcomplex subunit 2 [K03946]
  121453388: NADH dehydrogenase [ubiquinone] 1 alpha subcomplex subunit 2 [K03946]
  121434833: NADH dehydrogenase [ubiquinone] 1 alpha subcomplex subunit 3-like [K03947]
  121436655: NADH dehydrogenase [ubiquinone] 1 alpha subcomplex subunit 3-like [K03947]
  121437058: NADH dehydrogenase [ubiquinone] 1 alpha subcomplex subunit 3-like [K03947]
  Ndufa3 (121450172): NADH dehydrogenase [ubiquinone] 1 alpha subcomplex subunit 3 [K03947]
  121452542: NADH dehydrogenase [ubiquinone] 1 alpha subcomplex subunit 3 [K03947]
  121461094: NADH dehydrogenase [ubiquinone] 1 alpha subcomplex subunit 3-like [K03947]
  121437134: cytochrome c oxidase subunit NDUFA4 [K03948]
  121440527: NADH dehydrogenase [ubiquinone] 1 alpha subcomplex subunit 4-like 2 [K03948]
  Coxfa4l2 (121462117): NADH dehydrogenase [ubiquinone] 1 alpha subcomplex subunit 4-like 2 [K03948]
  Coxfa4 (121463391): cytochrome c oxidase subunit NDUFA4 [K03948]
  Ndufa5 (121463343): NADH dehydrogenase [ubiquinone] 1 alpha subcomplex subunit 5 [K03949]
  Ndufa6 (121461352): NADH dehydrogenase [ubiquinone] 1 alpha subcomplex subunit 6 [K03950]
  Ndufa7 (121459203): NADH dehydrogenase [ubiquinone] 1 alpha subcomplex subunit 7 [K03951]
  Ndufa8 (121462900): NADH dehydrogenase [ubiquinone] 1 alpha subcomplex subunit 8 [K03952]
  Ndufa9 (121442925): NADH dehydrogenase [ubiquinone] 1 alpha subcomplex subunit 9, mitochondrial [K03953]
  121433540: NADH dehydrogenase [ubiquinone] 1 alpha subcomplex subunit 10, mitochondrial [K03954]
  Ndufa10 (121447625): NADH dehydrogenase [ubiquinone] 1 alpha subcomplex subunit 10, mitochondrial [K03954]
  121442253: acyl carrier protein, mitochondrial-like [K03955]
  121453551: acyl carrier protein, mitochondrial-like [K03955]
  Ndufab1 (121457745): acyl carrier protein, mitochondrial [K03955]
  Ndufa11 (121459644): NADH dehydrogenase [ubiquinone] 1 alpha subcomplex subunit 11 [K03956]
  Ndufb1 (121434340): NADH dehydrogenase [ubiquinone] 1 beta subcomplex subunit 1 [K03957]
  121443386: NADH dehydrogenase [ubiquinone] 1 beta subcomplex subunit 1 [K03957]
  121435543: NADH dehydrogenase [ubiquinone] 1 beta subcomplex subunit 2, mitochondrial [K03958]
  121458750: NADH dehydrogenase [ubiquinone] 1 beta subcomplex subunit 2, mitochondrial-like [K03958]
  121463417: NADH dehydrogenase [ubiquinone] 1 beta subcomplex subunit 2, mitochondrial [K03958]
  121444862: NADH dehydrogenase [ubiquinone] 1 beta subcomplex subunit 3-like [K03959]
  121458872: NADH dehydrogenase [ubiquinone] 1 beta subcomplex subunit 3-like [K03959]
  121446614: NADH dehydrogenase [ubiquinone] 1 beta subcomplex subunit 4 [K03960]
  Ndufb4 (121461845): NADH dehydrogenase [ubiquinone] 1 beta subcomplex subunit 4 [K03960]
  Ndufb5 (121452806): NADH dehydrogenase [ubiquinone] 1 beta subcomplex subunit 5, mitochondrial [K03961]
  Ndufb6 (121458387): NADH dehydrogenase [ubiquinone] 1 beta subcomplex subunit 6 [K03962]
  Ndufb7 (121455892): NADH dehydrogenase [ubiquinone] 1 beta subcomplex subunit 7 [K03963]
  Ndufb8 (121454191): NADH dehydrogenase [ubiquinone] 1 beta subcomplex subunit 8, mitochondrial [K03964]
  Ndufb9 (121461070): NADH dehydrogenase [ubiquinone] 1 beta subcomplex subunit 9 [K03965]
  Ndufb10 (121463796): NADH dehydrogenase [ubiquinone] 1 beta subcomplex subunit 10 [K03966]
  Ndufc1 (121452875): NADH dehydrogenase [ubiquinone] 1 subunit C1, mitochondrial [K03967]
  121452979: NADH dehydrogenase [ubiquinone] 1 subunit C1, mitochondrial-like [K03967]
  121449322: NADH dehydrogenase [ubiquinone] 1 subunit C2-like [K03968]
  121458965: NADH dehydrogenase [ubiquinone] 1 subunit C2-like [K03968]
  Chrm1 (121454270): muscarinic acetylcholine receptor M1 [K04129]
  Chrm3 (121432688): muscarinic acetylcholine receptor M3 [K04131]
  Chrm5 (121465668): muscarinic acetylcholine receptor M5 [K04133]
  Ppp3cb (121438600): serine/threonine-protein phosphatase 2B catalytic subunit beta isoform isoform X1 [K04348; EC 3.1.3.16]
  Ppp3ca (121453244): serine/threonine-protein phosphatase 2B catalytic subunit alpha isoform isoform X1 [K04348; EC 3.1.3.16]
  Ppp3cc (121461739): serine/threonine-protein phosphatase 2B catalytic subunit gamma isoform isoform X1 [K04348; EC 3.1.3.16]
  121435346: serine/threonine-protein kinase B-raf isoform X1 [K04365; EC 2.7.11.1]
  121463309: serine/threonine-protein kinase B-raf isoform X1 [K04365; EC 2.7.11.1]
  Raf1 (121443425): RAF proto-oncogene serine/threonine-protein kinase isoform X1 [K04366; EC 2.7.11.1]
  Map2k1 (121466018): dual specificity mitogen-activated protein kinase kinase 1 [K04368; EC 2.7.12.2]
  Map2k2 (121459389): dual specificity mitogen-activated protein kinase kinase 2 [K04369; EC 2.7.12.2]
  Mapk3 (121458143): mitogen-activated protein kinase 3 [K04371; EC 2.7.11.24]
  Mapk1 (121464725): mitogen-activated protein kinase 1 [K04371; EC 2.7.11.24]
  Atf4 (121461039): cyclic AMP-dependent transcription factor ATF-4 [K04374]
  Mapt (121435969): microtubule-associated protein tau isoform X1 [K04380]
  Il1a (121460451): interleukin-1 alpha [K04383]
  Axin2 (121436256): axin-2 isoform X1 [K04385]
  Fas (121454281): tumor necrosis factor receptor superfamily member 6 [K04390]
  Casp7 (121454121): caspase-7 isoform X1 [K04397; EC 3.4.22.60]
  121444834: caspase-8-like [K04398; EC 3.4.22.61]
  121458619: caspase-8-like [K04398; EC 3.4.22.61]
  Casp9 (121448746): caspase-9 isoform X1 [K04399; EC 3.4.22.62]
  Map3k5 (121449186): mitogen-activated protein kinase kinase kinase 5 [K04426; EC 2.7.11.25]
  Map2k7 (121464926): dual specificity mitogen-activated protein kinase kinase 7 isoform X1 [K04431; EC 2.7.12.2]
  Mapk10 (121440925): mitogen-activated protein kinase 10 isoform X1 [K04440; EC 2.7.11.24]
  Mapk8 (121455025): mitogen-activated protein kinase 8 isoform X1 [K04440; EC 2.7.11.24]
  Mapk9 (121456117): mitogen-activated protein kinase 9 isoform X1 [K04440; EC 2.7.11.24]
  Ddit3 (121455971): DNA damage-inducible transcript 3 protein [K04452]
  Akt1 (121434429): RAC-alpha serine/threonine-protein kinase [K04456; EC 2.7.11.1]
  Akt3 (121435875): RAC-gamma serine/threonine-protein kinase isoform X1 [K04456; EC 2.7.11.1]
  Akt2 (121449224): RAC-beta serine/threonine-protein kinase isoform X1 [K04456; EC 2.7.11.1]
  Chuk (121454691): inhibitor of nuclear factor kappa-B kinase subunit alpha isoform X1 [K04467; EC 2.7.11.10]
  Psen1 (121452267): presenilin-1 [K04505; EC 3.4.23.-]
  Il1b (121460531): interleukin-1 beta [K04519]
  App (121465348): amyloid beta A4 protein [K04520]
  Bace1 (121438362): beta-site APP-cleaving enzyme 1 (memapsin 2) [K04521; EC 3.4.23.46]
  Psen2 (121435835): presenilin 2 [K04522; EC 3.4.23.-]
  Apoe (121450154): apolipoprotein E [K04524]
  Ins (121457317): insulin [K04526]
  Insr (121465153): insulin receptor isoform X1 [K04527; EC 2.7.10.1]
  Snca (121438757): alpha-synuclein [K04528]
  Apbb1 (121457669): amyloid-beta A4 precursor protein-binding family B member 1 isoform X1 [K04529]
  Nae1 (121446987): NEDD8-activating enzyme E1 regulatory subunit [K04532]
  Lrp1 (121455984): prolow-density lipoprotein receptor-related protein 1 [K04550]
  Grm5 (121457717): metabotropic glutamate receptor 5 isoform X1 [K04604]
  Gnaq (121454687): guanine nucleotide-binding protein G(q) subunit alpha [K04634]
  Bid (121443582): BH3 interacting domain death agonist [K04726]
  Rela (121454688): transcription factor p65 isoform X1 [K04735]
  Chrna7 (121452420): nicotinic acetylcholine receptor alpha-7 [K04809]
  Cacna1c (121441414): voltage-dependent L-type calcium channel subunit alpha-1C isoform X1 [K04850]
  Cacna1d (121454953): voltage-dependent L-type calcium channel subunit alpha-1D isoform X1 [K04851]
  121442677: voltage-dependent calcium channel L type alpha-1F [K04853]
  121444334: voltage-dependent calcium channel L type alpha-1F [K04853]
  Cacna1s (121444275): LOW QUALITY PROTEIN: voltage-dependent L-type calcium channel subunit alpha-1S [K04857]
  Itpr1 (121440758): inositol 1,4,5-trisphosphate receptor type 1 isoform X1 [K04958]
  Itpr2 (121433763): inositol 1,4,5-trisphosphate receptor type 2 [K04959]
  Itpr3 (121435401): inositol 1,4,5-trisphosphate receptor type 3 isoform X1 [K04960]
  Ryr3 (121465671): ryanodine receptor 3 [K04963]
  Grin1 (121462706): glutamate receptor ionotropic, NMDA 1 isoform X1 [K05208]
  Grin2a (121463917): glutamate receptor ionotropic, NMDA 2A [K05209]
  Grin2b (121433987): glutamate receptor ionotropic, NMDA 2B [K05210]
  Grin2c (121436304): glutamate receptor ionotropic, NMDA 2C [K05211]
  Grin2d (121451796): glutamate receptor ionotropic, NMDA 2D [K05212]
  Il6 (121439902): interleukin-6 [K05405]
  121438069: macrophage colony-stimulating factor 1-like isoform X1 [K05453]
  Atp2a2 (121446078): P-type Ca2+ transporter type 2A [K05853; EC 7.2.2.10]
  Atp2a3 (121456310): P-type Ca2+ transporter type 2A [K05853; EC 7.2.2.10]
  Atp2a1 (121457532): P-type Ca2+ transporter type 2A [K05853; EC 7.2.2.10]
  Plcb3 (121454560): 1-phosphatidylinositol 4,5-bisphosphate phosphodiesterase beta-3 [K05858; EC 3.1.4.11]
  Plcb1 (121460033): 1-phosphatidylinositol 4,5-bisphosphate phosphodiesterase beta-1 isoform X1 [K05858; EC 3.1.4.11]
  Plcb4 (121460541): 1-phosphatidylinositol 4,5-bisphosphate phosphodiesterase beta-4 isoform X1 [K05858; EC 3.1.4.11]
  Plcb2 (121465646): 1-phosphatidylinositol 4,5-bisphosphate phosphodiesterase beta-2 isoform X1 [K05858; EC 3.1.4.11]
  Vdac1 (121456504): voltage-dependent anion-selective channel protein 1 [K05862]
  Slc25a4 (121433765): ADP/ATP translocase 1 [K05863]
  121435628: ADP/ATP translocase 2-like [K05863]
  121441648: ADP/ATP translocase 2 [K05863]
  121444701: ADP/ATP translocase 2 [K05863]
  121451521: ADP/ATP translocase 2-like [K05863]
  121451756: ADP/ATP translocase 2 [K05863]
  Slc25a31 (121452943): ADP/ATP translocase 4 [K05863]
  121444742: peptidyl-prolyl cis-trans isomerase D-like [K05864; EC 5.2.1.8]
  Ppid (121452705): peptidyl-prolyl cis-trans isomerase D [K05864; EC 5.2.1.8]
  Adam17 (121432399): disintegrin and metalloproteinase domain-containing protein 17 isoform X1 [K06059; EC 3.4.24.86]
  121438902: disintegrin and metalloproteinase domain-containing protein 17-like isoform X1 [K06059; EC 3.4.24.86]
  Psenen (121449401): presenilin enhancer 2 [K06170]
  Ncstn (121441990): nicastrin [K06171]
  121437923: gamma-secretase subunit APH-1A-like [K06172]
  Ppp3r2 (121451753): calcineurin subunit B type 2 [K06268]
  Ppp3r1 (121459616): calcineurin subunit B type 1 [K06268]
  Adrm1 (121440800): proteasomal ubiquitin receptor ADRM1 isoform X1 [K06691]
  Psmd9 (121444166): 26S proteasome non-ATPase regulatory subunit 9 [K06693]
  Adam10 (121466052): disintegrin and metalloproteinase domain-containing protein 10 [K06704; EC 3.4.24.81]
  Irs2 (121462188): insulin receptor substrate 2 [K07187]
  Mtor (121441746): serine/threonine-protein kinase mTOR [K07203; EC 2.7.11.1]
  121448014: serine/threonine-protein kinase mTOR [K07203; EC 2.7.11.1]
  Ikbkb (121462326): inhibitor of nuclear factor kappa-B kinase subunit beta [K07209; EC 2.7.11.10]
  121437198: inhibitor of nuclear factor kappa-B kinase subunit gamma [K07210]
  121440264: inhibitor of nuclear factor kappa-B kinase subunit gamma [K07210]
  Tubal3 (121432569): tubulin alpha chain-like 3 [K07374]
  Tuba8 (121438630): tubulin alpha-8 chain isoform X1 [K07374]
  121441456: tubulin alpha-1A chain [K07374]
  121441457: tubulin alpha-1C chain [K07374]
  Tuba1b (121441470): tubulin alpha-1B chain [K07374]
  Tuba4a (121446953): tubulin alpha-4A chain [K07374]
  121465218: tubulin alpha-3 chain-like isoform X1 [K07374]
  121465871: tubulin alpha-3 chain [K07374]
  121433933: tubulin beta-2A chain [K07375]
  121433980: tubulin beta-2B chain isoform X1 [K07375]
  Tubb (121435417): tubulin beta chain [K07375]
  121437989: LOW QUALITY PROTEIN: tubulin beta-6 chain-like [K07375]
  Tubb6 (121438749): tubulin beta-6 chain [K07375]
  121438763: tubulin beta chain [K07375]
  Tubb1 (121440863): tubulin beta-1 chain [K07375]
  Tubb3 (121447276): tubulin beta-3 chain [K07375]
  Tubb4a (121459334): tubulin beta-4A chain [K07375]
  121461780: tubulin beta chain-like [K07375]
  Tubb4b (121462644): tubulin beta-4B chain [K07375]
  Bace2 (121461779): beta-site APP-cleaving enzyme 2 (memapsin 1) [K07747; EC 3.4.23.45]
  Kras (121466497): GTPase KRas isoform X1 [K07827]
  Nras (121437938): GTPase NRas [K07828]
  121436868: NADPH oxidase 1 isoform X1 [K08008]
  121437227: NADPH oxidase 1-like isoform X1 [K08008]
  Ulk2 (121456068): serine/threonine-protein kinase ULK2 isoform X1 [K08269; EC 2.7.11.1]
  Atg13 (121437610): autophagy-related protein 13 isoform X1 [K08331]
  121449319: autophagy-related protein 13-like [K08331]
  Pik3r4 (121464448): phosphoinositide 3-kinase regulatory subunit 4 [K08333; EC 2.7.11.1]
  Becn1 (121442443): beclin-1 isoform X1 [K08334]
  121443092: 3-hydroxyacyl-CoA dehydrogenase type-2 [K08683; EC 1.1.1.35, 1.1.1.178]
  Hsd17b10 (121445568): 3-hydroxyacyl-CoA dehydrogenase type-2 isoform X1 [K08683; EC 1.1.1.35, 1.1.1.178]
  121434736: cytochrome c, somatic [K08738]
  121435586: cytochrome c, somatic-like [K08738]
  121439072: cytochrome c, testis-specific [K08738]
  121439303: cytochrome c, testis-specific [K08738]
  121439899: cytochrome c, somatic [K08738]
  121446193: cytochrome c, somatic-like [K08738]
  121454900: cytochrome c, somatic-like [K08738]
  121455103: cytochrome c, somatic [K08738]
  121455788: cytochrome c, somatic-like [K08738]
  121463471: cytochrome c, somatic-like [K08738]
  Ern1 (121436130): serine/threonine-protein kinase/endoribonuclease IRE1 [K08852; EC 2.7.11.1, 3.1.26.-]
  Eif2ak3 (121437085): eukaryotic translation initiation factor 2-alpha kinase 3 [K08860; EC 2.7.11.1]
  Csnk1a1 (121440580): casein kinase I isoform X1 [K08957; EC 2.7.11.1]
  121445287: casein kinase I isoform X1 [K08957; EC 2.7.11.1]
  121461189: casein kinase 1, epsilon [K08960; EC 2.7.11.1]
  Xbp1 (121436588): LOW QUALITY PROTEIN: X-box-binding protein 1 [K09027]
  121442018: cyclic AMP-dependent transcription factor ATF-6 alpha-like [K09054]
  121455077: cyclic AMP-dependent transcription factor ATF-6 alpha isoform X1 [K09054]
  Ppif (121455138): peptidyl-prolyl cis-trans isomerase F, mitochondrial [K09565; EC 5.2.1.8]
  Kif5c (121433144): kinesin heavy chain [K10396; EC 5.6.1.3]
  Kif5b (121440697): kinesin-1 heavy chain isoform X1 [K10396; EC 5.6.1.3]
  Kif5a (121455924): kinesin heavy chain isoform X1 [K10396; EC 5.6.1.3]
  Klc1 (121434351): kinesin light chain 1 isoform X1 [K10407]
  Klc3 (121449295): LOW QUALITY PROTEIN: kinesin light chain 3 [K10407]
  Klc4 (121450493): kinesin light chain 4 [K10407]
  Klc2 (121454026): kinesin light chain 2 [K10407]
  121443686: NADH dehydrogenase [ubiquinone] 1 beta subcomplex subunit 11, mitochondrial [K11351]
  121443701: NADH dehydrogenase [ubiquinone] 1 beta subcomplex subunit 11, mitochondrial [K11351]
  121443711: NADH dehydrogenase [ubiquinone] 1 beta subcomplex subunit 11, mitochondrial [K11351]
  121443746: NADH dehydrogenase [ubiquinone] 1 beta subcomplex subunit 11, mitochondrial [K11351]
  121443749: NADH dehydrogenase [ubiquinone] 1 beta subcomplex subunit 11, mitochondrial-like [K11351]
  Ndufa12 (121460867): NADH dehydrogenase [ubiquinone] 1 alpha subcomplex subunit 12 [K11352]
  Ndufa13 (121462835): NADH dehydrogenase [ubiquinone] 1 alpha subcomplex subunit 13 [K11353]
  Cdk5r1 (121456653): cyclin-dependent kinase 5 activator 1 isoform X1 [K11716]
  Ptgs2 (121455411): prostaglandin G/H synthase 2 [K11987; EC 1.14.99.1]
  Nos1 (121445990): nitric oxide synthase, brain isoform X1 [K13240; EC 1.14.13.39]
  Nos2 (121456433): nitric oxide synthase, inducible [K13241; EC 1.14.13.39]
  Slc39a2 (121438698): solute carrier family 39 (zinc transporter), member 1/2/3 [K14709]
  Slc39a1 (121451063): solute carrier family 39 (zinc transporter), member 1/2/3 [K14709]
  Slc39a3 (121459636): solute carrier family 39 (zinc transporter), member 1/2/3 [K14709]
  Slc39a4 (121461290): solute carrier family 39 (zinc transporter), member 4 [K14710]
  Slc39a5 (121464714): solute carrier family 39 (zinc transporter), member 5 [K14711]
  Slc39a7 (121435258): solute carrier family 39 (zinc transporter), member 7 [K14713]
  Slc39a8 (121451231): solute carrier family 39 (zinc transporter), member 8 [K14714]
  Slc39a9 (121452147): solute carrier family 39 (zinc transporter), member 9 [K14715]
  Slc39a10 (121458882): solute carrier family 39 (zinc transporter), member 10 [K14716]
  Slc39a11 (121436080): solute carrier family 39 (zinc transporter), member 11 [K14717]
  Slc39a13 (121437684): solute carrier family 39 (zinc transporter), member 13 [K14719]
  Slc39a14 (121459400): solute carrier family 39 (zinc transporter), member 14 [K14720]
  Vdac2 (121435027): voltage-dependent anion-selective channel protein 2 [K15040]
  121438629: voltage-dependent anion-selective channel protein 2 [K15040]
  Vdac3 (121462373): voltage-dependent anion-selective channel protein 3 isoform X1 [K15041]
  Irs1 (121446925): insulin receptor substrate 1 [K16172]
  121432938: interferon-induced, double-stranded RNA-activated protein kinase-like [K16195; EC 2.7.11.1]
  121433086: interferon-induced, double-stranded RNA-activated protein kinase-like isoform X1 [K16195; EC 2.7.11.1]
  121446140: insulin receptor substrate 1-like [K17445]
  121436878: LOW QUALITY PROTEIN: insulin receptor substrate 4-like [K17446]
  121437242: LOW QUALITY PROTEIN: insulin receptor substrate 4-like [K17446]
  Rb1cc1 (121451285): RB1-inducible coiled-coil protein 1 isoform X1 [K17589]
  Atg14 (121435054): beclin 1-associated autophagy-related key regulator isoform X1 [K17889]
  Atg2b (121434320): autophagy-related protein 2 homolog B isoform X1 [K17906]
  Atg2a (121454280): autophagy-related protein 2 homolog A isoform X1 [K17906]
  Wipi1 (121436053): WD repeat domain phosphoinositide-interacting protein 1 isoform X1 [K17908]
  121446026: WD repeat domain phosphoinositide-interacting protein 2 [K17908]
  121464893: WD repeat domain phosphoinositide-interacting protein 2 [K17908]
  Ambra1 (121437617): activating molecule in BECN1-regulated autophagy protein 1 isoform X1 [K17985]
  Ager (121435265): receptor for advanced glycosylation end products [K19722]
  Atg101 (121444254): autophagy-related protein 101 [K19730]
  Rtn4 (121459318): reticulon-4 isoform X1 [K20720]
  Rtn3 (121454042): reticulon-3 isoform X1 [K20723]
  Mcu (121450910): calcium uniporter protein, mitochondrial isoform X1 [K20858]
  Nrbf2 (121450669): nuclear receptor-binding factor 2 isoform X1 [K21246]
  Ulk1 (121446066): serine/threonine-protein kinase ULK1 isoform X1 [K21357; EC 2.7.11.1]
  Slc11a2 (121441439): natural resistance-associated macrophage protein 2 [K21398]
  121442574: cytochrome b-245 heavy chain [K21421; EC 1.-.-.-]
  121442637: cytochrome b-245 heavy chain-like [K21421; EC 1.-.-.-]
  Nox4 (121446849): NADPH oxidase 4 [K21423; EC 1.6.3.-]
